Pathway: Glyoxylate and dicarboxylate metabolism - Anaerotignum propionicum
KEGG pathway cpro00630
Organism: Anaerotignum propionicum (Prokaryotes > Bacteria > Clostridia > Anaerotignum)
The steps and any description are KEGG's general ones. This genome's genes are matched to them by orthology.
Class: Metabolism > Carbohydrate metabolism

[Reactions]
  2-Phosphoglycolate => Glycolate. 2-Phosphoglycolate + H2O <=> Glycolate + Orthophosphate (R01334, EC 3.1.3.18). Catalysed by phosphoglycolate phosphatase: CPRO_29430.
  Glyoxylate + L-Glutamate => 2-Oxoglutarate + Glycine. Glycine + 2-Oxoglutarate <=> Glyoxylate + L-Glutamate (R00372, EC 2.6.1.-). Catalysed by 2-aminoadipate transaminase: lysN_3 (CPRO_29450), lysN_4 (CPRO_29460).
  Glyoxylate => Glycine. L-Alanine + Glyoxylate <=> Pyruvate + Glycine (R00369, EC 2.6.1.-). Catalysed by 2-aminoadipate transaminase: lysN_3, lysN_4.
  Glycine => L-Serine. 5,10-Methylenetetrahydrofolate + Glycine + H2O <=> Tetrahydrofolate + L-Serine (R00945, EC 2.1.2.1). Catalysed by glycine hydroxymethyltransferase: glyA (CPRO_12030).
  Glycine => Ammonia. Glycine + Tetrahydrofolate + NAD+ <=> 5,10-Methylenetetrahydrofolate + Ammonia + CO2 + NADH + H+ (R01221, EC 1.4.1.27). Catalysed by glycine cleavage system P protein (glycine dehydrogenase) subunit 2: gcvPB (CPRO_11670); dihydrolipoyl dehydrogenase: lpd_1 (CPRO_10480), pdhD_1 (CPRO_11680), lpd_2 (CPRO_22110), pdhD_2 (CPRO_23370); glycine cleavage system T protein (aminomethyltransferase): gcvT (CPRO_11630); glycine cleavage system H protein: gcvH (CPRO_11640).
  Citrate <=> cis-Aconitate. Citrate <=> cis-Aconitate + H2O (R01325, EC 4.2.1.3). Catalysed by aconitate hydratase: hacA (CPRO_08870).
  cis-Aconitate <=> Isocitrate. Isocitrate <=> cis-Aconitate + H2O (R01900, EC 4.2.1.3). Catalysed by aconitate hydratase: hacA.
  L-Glutamate => L-Glutamine. ATP + L-Glutamate + Ammonia <=> ADP + Orthophosphate + L-Glutamine (R00253, EC 6.3.1.2). Catalysed by glutamine synthetase: glnA_1 (CPRO_08270), glnA_2 (CPRO_09240).
  D-Glycerate <=> 2-Hydroxy-3-oxopropanoate. D-Glycerate + NAD+ <=> 2-Hydroxy-3-oxopropanoate + NADH + H+ (R01745, EC 1.1.1.60). Catalysed by 2-hydroxy-3-oxopropionate reductase: garR (CPRO_23360).
  D-Glycerate <=> 2-Hydroxy-3-oxopropanoate. D-Glycerate + NADP+ <=> 2-Hydroxy-3-oxopropanoate + NADPH + H+ (R01747, EC 1.1.1.60). Catalysed by 2-hydroxy-3-oxopropionate reductase: garR.
  D-Glycerate => 2-Phospho-D-glycerate. D-Glycerate + ATP <=> 2-Phospho-D-glycerate + ADP (R08572, EC 2.7.1.165). Catalysed by glycerate 2-kinase: CPRO_12720.
  4-Hydroxy-2-oxoglutarate <=> Pyruvate + Glyoxylate (R00470, EC 4.1.3.42). Catalysed by 2-dehydro-3-deoxyphosphogluconate aldolase / (4S)-4-hydroxy-2-oxoglutarate aldolase: eda (CPRO_09660).
